TMEM120B: predicted functional interactions
Reactome functional interaction network. Organism: Homo sapiens.

- TMEM120B has a predicted functional interaction (classifier score) with TMEM120A (0.91).